superpathway of allantoin degradation in plants

Organism: Glycine max
Source: SoyCyc table of 20230103 (computationally predicted pathway/genome database)

Steps:
[urea degradation II]
1. 2 H+ + urea + H2O => 2 ammonium + CO2 (EC 3.5.1.5; UREASE-RXN)
   enzyme: urease, encoded by Glyma.08G102966, Glyma.08G103032, Glyma.11G248700, Glyma.05G146000, EU4
[allantoin degradation to ureidoglycolate II (ammonia producing)]
2. (S)-(+)-allantoin [out] + H+ [out] => (S)-(+)-allantoin [in] + H+ [in] (TRANS-RXN0-444; location: inner membrane (sensu Gram-negative Bacteria))
   no enzyme is linked to this step in the database
3. (S)-(+)-allantoin + H2O => H+ + allantoate (EC 3.5.2.5; ALLANTOINASE-RXN)
   enzyme: allantoinase, encoded by Glyma.15G073000, Glyma.15G072900, Glyma.13G240500, Glyma.13G240600
4. 2 H+ + allantoate + H2O => (S)-ureidoglycine + ammonium + CO2 (EC 3.5.3.9; ALLANTOATE-DEIMINASE-RXN)
   enzyme: allantoate amidohydrolase, encoded by Glyma.15G156900, Glyma.09G050800
5. (S)-ureidoglycine + H2O => (S)-ureidoglycolate + ammonium (EC 3.5.3.26; URUR-RXN)
   enzyme: (S)-ureidoglycine aminohydrolase, encoded by Glyma.17G148400, Glyma.05G066500
[allantoin degradation to glyoxylate II]
6. 2 H+ + H2O + (S)-ureidoglycolate => 2 ammonium + CO2 + glyoxylate (EC 3.5.1.116; UREIDOGLYCOLATE-HYDROLASE-RXN)
   enzyme: ureidoglycolate amidohydrolase, encoded by Glyma.20G205500, Glyma.10G184900

Genes (15): Glyma.08G102966, Glyma.08G103032, Glyma.11G248700, Glyma.05G146000, EU4, Glyma.15G073000, Glyma.15G072900, Glyma.13G240500, Glyma.13G240600, Glyma.15G156900, Glyma.09G050800, Glyma.17G148400, Glyma.05G066500, Glyma.20G205500, Glyma.10G184900

Identifier: URDEGR-PWY
Synonyms: ureide degradation
Pathway class: Allantoin Degradation
Sub-pathways: urea degradation II; allantoin degradation to glyoxylate II
Linked pathways: (S)-(+)-allantoin -> urate conversion to allantoin I
Evidence in the reference record: experimental
References: PMID 16317038

Summary (from the reference record of this pathway):
General Background The ureides allantoin and allantoate are the major nitrogenous compounds synthesized in root nodules of ureide exporting legumes, such as soybean, during nitrogen fixation. Synthesized ureides are transported from root nodules via the xylem to shoots, where they are rapidly degraded. The products of ureide catabolism are re-assimilated and utilized in nitrogen metabolism. Early reports about allantoin degradation in Glycine max found that different cultivars were utilizing different routes [PMID 16664492, 16664133, 16665292, 16666035, 10944160]. However, a later study concluded that the previous investigations may have been misled by side effects of the enzyme inhibitor used, and that both cultivars were utilizing the same degradation pathway. In both cases the route from allantoate to S-(-)-ureidoglycolate involved the production of ammonia, while urea was produced later in the pathway, by ureidoglycolate urea-lyase (EC 4.3.2.3) [PMID 15020640]. The later activity was also described in Cicer arietinum (chickpea), an amide transporter [PMID 11161040]. These conclusions were supported by the isolation of allantoate amidohydrolase and ureidoglycolate amidohydrolase from Phaseolus vulgaris [PMID 17594111, 16333637]. On the other hand, a conflicting report of ammonia-producing conversion of S-(-)-ureidoglycolate to glyoxylate by ureidoglycolate amidohydrolase (EC 3.5.3.19) in Phaseolus vulgaris has been reported [PMID 1910298]. Complicating things further, an allantoicase (EC 3.5.3.4) has been purified from the green alga Chlamydomonas reinhardtii, suggesting the existence of additional allantoin degradation routes in green algae [PMID 10860551]. Summary There is some uncertainty about the ureide degradation pathway in nitrogen fixing plants, since several routes are possible. The general scheme of the pathway is the degradation of S-allantoin via allantoate to S-(-)-ureidoglycolate, which is degraded futher into glyoxylate. However, there are two possible routes leading from allantoate to S-(-)-ureidoglycolate, and there are two possible routes from S-(-)-ureidoglycolate to glyoxylate: each of these two steps can be performed by enzyme(s) that liberate the nitrogen as either ammonia or urea. The ammonia-producing enzymes are allantoate amidohydrolase (EC 3.5.3.9), which converts allantoate to S-(-)-ureidoglycolate via a (-)-ureidoglycine, and ureidoglycolate amidohydrolase (EC 3.5.3.19), which converts S-(-)-ureidoglycolate to glyoxylate. The urea-producing enzymes are allantoicase (EC 3.5.3.4), which converts allantoate directly to S-(-)-ureidoglycolate, and ureidoglycolate urea-lyase (EC 4.3.2.3), which converts S-(-)-ureidoglycolate to glyoxylate.
